Organism: Malus domestica
Source: MapMan bin assignment (PLAZA 5.0)

Genes assigned to this bin (2):
- MD03G1131500
- MD11G1154500

MapMan bin: Carbohydrate metabolism > nucleotide sugar biosynthesis > UDP-D-xylose biosynthesis > UDP-D-apiose / UPD-D-xylose synthetase
Identifier: 3.13.5.2
Parent bin: Carbohydrate metabolism > nucleotide sugar biosynthesis > UDP-D-xylose biosynthesis
